A KEGG organism pathway
Organism: Cimex lectularius (bed bug) (Eukaryotes > Animals > Insects > other Insecta)
The steps and any description are KEGG's general ones. This genome's genes are matched to them by orthology.

Genes
- 106668099: polyubiquitin-C [K08770]
- 106670063: ubiquitin-60S ribosomal protein L40 [K02927]
- RpS27A (106662858): ubiquitin-40S ribosomal protein S27a [K02977]
- Uba1 (106661503): ubiquitin-like modifier-activating enzyme 1 [K03178; EC 6.2.1.45]
- Aos1 (106673399): SUMO-activating enzyme subunit 1 [K10684; EC 6.2.1.45]
- Uba2 (106666041): SUMO-activating enzyme subunit 2 [K10685; EC 6.2.1.45]
- Uba3 (106664650): NEDD8-activating enzyme E1 catalytic subunit [K10686; EC 6.2.1.64]
- Ubc6 (106673666): ubiquitin-conjugating enzyme E2-17 kDa isoform X1 [K10573; EC 2.3.2.23]
- vih (106662668): ubiquitin-conjugating enzyme E2 C [K06688; EC 2.3.2.23]
- eff (106664017): ubiquitin-conjugating enzyme E2-17 kDa [K06689; EC 2.3.2.23]
- Ubc2 (106661544): ubiquitin-conjugating enzyme E2-24 kDa [K20217; EC 2.3.2.23]
- 106667167: NEDD8-conjugating enzyme UBE2F-like [K10687; EC 2.3.2.34]
- Ube2g1 (106672258): ubiquitin-conjugating enzyme E2 G1 [K10575; EC 2.3.2.23]
- Ubc7 (106665827): ubiquitin-conjugating enzyme E2 G2 [K04555; EC 2.3.2.23]
- 106671584: ubiquitin-conjugating enzyme E2 H [K10576; EC 2.3.2.23]
- 106664903: ubiquitin-conjugating enzyme E2 H [K10576; EC 2.3.2.23]
- lwr (106674232): SUMO-conjugating enzyme UBC9-B [K10577]
- 106674404: ubiquitin-conjugating enzyme E2 J1-like [K10578; EC 2.3.2.23]
- 106670893: ubiquitin-conjugating enzyme E2 J2 [K04554; EC 2.3.2.23]
- Ubc4 (106673951): ubiquitin-conjugating enzyme E2-22 kDa isoform X1 [K04649; EC 2.3.2.23]
- 106663351: ubiquitin-conjugating enzyme E2 L3-like isoform X2 [K04552; EC 2.3.2.23]
- UbcE2M (106673842): NEDD8-conjugating enzyme Ubc12 [K10579; EC 2.3.2.34]
- 106663537: ubiquitin-conjugating enzyme E2 N-like [K10580; EC 2.3.2.23]
- 106661375: ubiquitin-conjugating enzyme E2 N [K10580; EC 2.3.2.23]
- 106673859: (E3-independent) E2 ubiquitin-conjugating enzyme UBE2O isoform X1 [K10581; EC 2.3.2.24]
- 106672152: ubiquitin-conjugating enzyme E2 Q2 [K10582; EC 2.3.2.23]
- 106666786: ubiquitin-conjugating enzyme E2Q-like protein CG4502 isoform X1 [K10582; EC 2.3.2.23]
- 106668911: ubiquitin-conjugating enzyme E2 R2-like [K02207; EC 2.3.2.23]
- 106660950: ubiquitin-conjugating enzyme E2 R2-like [K02207; EC 2.3.2.23]
- 106674118: ubiquitin-conjugating enzyme E2 S [K10583; EC 2.3.2.23]
- 106663108: ubiquitin-conjugating enzyme E2 W isoform X1 [K10688; EC 2.3.2.23, 2.3.2.25]
- 106669755: ubiquitin-conjugating enzyme E2 Z-like [K10585; EC 2.3.2.23]
- 106669918: ubiquitin-protein ligase E3B isoform X2 [K10588; EC 2.3.2.26]
- 106663318: ubiquitin-protein ligase E3C-like isoform X1 [K10589; EC 2.3.2.26]
- Smurf (106673793): E3 ubiquitin-protein ligase SMURF2 [K04678; EC 2.3.2.26]
- Su(dx) (106668797): E3 ubiquitin-protein ligase Su(dx) isoform X1 [K05633; EC 2.3.2.26]
- ctrip (106669653): E3 ubiquitin-protein ligase TRIP12 isoform X1 [K10590; EC 2.3.2.26]
- Nedd4 (106663324): E3 ubiquitin-protein ligase Nedd-4 isoform X1 [K10591; EC 2.3.2.26]
- hyd (106669364): E3 ubiquitin-protein ligase hyd isoform X2 [K10593; EC 2.3.2.26]
- 106670726: probable E3 ubiquitin-protein ligase HERC1 [K10594; EC 2.3.2.26]
- HERC2 (106667810): E3 ubiquitin-protein ligase HERC2 isoform X1 [K10595; EC 2.3.2.26]
- Herc4 (106667042): probable E3 ubiquitin-protein ligase HERC4 isoform X1 [K10615; EC 2.3.2.26]
- Ube4A (106664880): ubiquitin conjugation factor E4 A [K10596; EC 2.3.2.27]
- Ube4B (106670735): ubiquitin conjugation factor E4 B isoform X1 [K10597; EC 2.3.2.27]
- STUB1 (106673137): E3 ubiquitin-protein ligase CHIP isoform X1 [K09561; EC 2.3.2.27]
- 106661620: peptidyl-prolyl cis-trans isomerase-like 2 [K10598; EC 5.2.1.8]
- Prp19 (106661603): pre-mRNA-processing factor 19 [K10599; EC 2.3.2.27]
- 106670576: RING finger protein 37 [K10600; EC 2.3.2.27]
- Cbl (106665709): E3 ubiquitin-protein ligase CBL-B isoform X4 [K04707; EC 2.3.2.27]
- park (106665512): E3 ubiquitin-protein ligase parkin [K04556; EC 2.3.2.31]
- 106665959: E3 ubiquitin-protein ligase parkin-like [K04556; EC 2.3.2.31]
- 106664754: E3 ubiquitin-protein ligase SIAH1B-like [K04506; EC 2.3.2.27]
- 106670878: E3 ubiquitin-protein ligase sina-like isoform X1 [K04506; EC 2.3.2.27]
- Traf6 (106670044): TNF receptor-associated factor 6 isoform X1 [K03175; EC 2.3.2.27]
- 106661809: E3 ubiquitin-protein ligase RFWD2-like isoform X1 [K10143; EC 2.3.2.27]
- 106669703: putative inhibitor of apoptosis isoform X1 [K16060]
- Diap1 (106662687): baculoviral IAP repeat-containing protein 7 isoform X1 [K16061]
- 106672305: E3 ubiquitin-protein ligase synoviolin B-like [K10601; EC 2.3.2.27]
- 106669328: E3 ubiquitin-protein ligase synoviolin B-like [K10601; EC 2.3.2.27]
- 106665263: uncharacterized protein LOC106665263 isoform X1 [K10605; EC 2.3.2.27]
- Fancl (106672088): E3 ubiquitin-protein ligase FANCL [K10606; EC 2.3.2.27]
- 106664887: E3 ubiquitin-protein ligase TRIM37-like isoform X1 [K10608; EC 2.3.2.27]
- Roc1a (106666282): RING-box protein 1A [K03868; EC 2.3.2.32]
- Cul1 (106664545): cullin-1 [K03347]
- SkpA (106666260): S-phase kinase-associated protein 1 [K03094]
- slmb (106661820): beta-TrCP isoform X1 [K03362]
- Skp2 (106671910): S-phase kinase-associated protein 2 [K03875]
- 106674230: F-box/WD repeat-containing protein 7-like isoform X1 [K10260]
- 106662384: uncharacterized protein LOC106662384 [K10260]
- 106664038: uncharacterized protein LOC106664038 [K10260]
- Cul2 (106674441): cullin-2 [K03870]
- EloC (106662325): elongin-C isoform X1 [K03872]
- EloB (106660880): elongin-B isoform X1 [K03873]
- Vhl (106670596): protein Vhl [K03871]
- Cul3 (106666741): cullin-3 isoform X1 [K03869]
- 106671882: kelch-like ECH-associated protein 1 isoform X1 [K10456]
- RhoBTB (106668406): rho-related BTB domain-containing protein 1 isoform X2 [K07868]
- Cul4 (106672664): cullin-4A isoform X1 [K10609]
- pic (106671251): DNA damage-binding protein 1 isoform X2 [K10610]
- 106666549: DNA damage-binding protein 2-like [K10140]
- abo (106668940): DET1 homolog [K10571]
- Roc2 (106669775): RING-box protein 2 [K10611]
- Cul5 (106665250): cullin-5 isoform X1 [K10612]
- lmgA (106674297): anaphase-promoting complex subunit 11 [K03358]
- morula (106673912): anaphase-promoting complex subunit 2 isoform X3 [K03349]
- fzy (106667638): cell division cycle protein 20 homolog [K03363]
- 106661959: fizzy-related protein homolog [K03364]
- fzr (106663362): fizzy-related protein homolog isoform X1 [K03364]
- shtd (106672898): anaphase-promoting complex subunit 1 isoform X1 [K03348]
- Cdc27 (106665956): cell division cycle protein 27 homolog [K03350]
- APC4 (106667921): anaphase-promoting complex subunit 4 [K03351]
- ida (106661916): anaphase-promoting complex subunit 5 [K03352]
- Cdc16 (106668341): cell division cycle protein 16 homolog isoform X1 [K03353]
- Cdc23 (106665743): cell division cycle protein 23 homolog [K03355]
- APC10 (106663226): anaphase-promoting complex subunit 10 [K03357]
- 106662510: anaphase-promoting complex subunit 13 isoform X1 [K12456]
- 106667838: anaphase-promoting complex subunit 15B [K25228]

Name of this pathway: Ubiquitin mediated proteolysis - Cimex lectularius (bed bug)
KEGG pathway clec04120
Class: Genetic Information Processing > Folding, sorting and degradation
